CTP biosynthesis via de novo pathway in Helicobacter typhlonius

Class: Pyrimidine metabolism. Proteins placed by automatic annotation (unreviewed entries).

Sub-pathway: UDP from UMP (UMPK route)
Step 1 of 1: UMP kinase (EC 2.7.4.22). Genes: pyrH (LS75_006125, A0A099UA98)
  UMP + ATP = UDP + ADP [RHEA:24400]

Sub-pathway: CTP from UDP
Step 2 of 2: CTP synthase (glutamine hydrolyzing) (EC 6.3.4.2). Genes: pyrG (LS75_002345, A0A099UDS0)
  UTP + L-glutamine + ATP + H2O = CTP + L-glutamate + ADP + phosphate + 2 H(+) [RHEA:26426]
  UTP + NH4(+) + ATP = CTP + ADP + phosphate + 2 H(+) [RHEA:16597]
  L-glutamine + H2O = L-glutamate + NH4(+) [RHEA:15889]
